Root structure development

Organism: Cajanus cajan
Source: Plant Reactome R-CCA-9640032; GO: root development (GO:0048364)

Inferred computationally, by protein orthology, from the curated rice pathway; names of forms and residue numbers follow that pathway's proteins.

Parent pathway: Vegetative structure development
Contains the pathways:
- Development of root hair
- Primary root development
- Crown root development
- Lateral root development
- Root elongation

Participating genes (sub-pathways included) (52): C.cajan_00301, C.cajan_00437, C.cajan_00802, C.cajan_00962, C.cajan_01167, C.cajan_02511, C.cajan_02640, C.cajan_03757, C.cajan_05441, C.cajan_07132, C.cajan_07235, C.cajan_08411, C.cajan_10084, C.cajan_10459, C.cajan_10582, C.cajan_10758, C.cajan_10910, C.cajan_11581, C.cajan_11968, C.cajan_12586, C.cajan_12841, C.cajan_13150, C.cajan_13442, C.cajan_15556, C.cajan_16285, C.cajan_16506, C.cajan_16945, C.cajan_18190, C.cajan_18253, C.cajan_19750, C.cajan_21105, C.cajan_21117, C.cajan_21452, C.cajan_24294, C.cajan_24295, C.cajan_24759, C.cajan_25061, C.cajan_26774, C.cajan_29060, C.cajan_30206, C.cajan_30335, C.cajan_30723, C.cajan_31360, C.cajan_31370, C.cajan_35469, C.cajan_36920, C.cajan_36937, C.cajan_37430, C.cajan_39711, C.cajan_40969, C.cajan_41107, C.cajan_47721